Tetrahydrofolate biosynthesis in Pelagibacterium halotolerans B2

Class: Cofactor biosynthesis. Proteins placed by automatic annotation (unreviewed entries).

Sub-pathway: 2-amino-4-hydroxy-6-hydroxymethyl-7,8-dihydropteridine diphosphate from 7,8-dihydroneopterin triphosphate
Step 3 of 4: dihydroneopterin aldolase (EC 4.1.2.25). Genes: KKY_1637 (G4RC05)
  7,8-dihydroneopterin = 6-hydroxymethyl-7,8-dihydropterin + glycolaldehyde [RHEA:10540]

Sub-pathway: 7,8-dihydrofolate from 2-amino-4-hydroxy-6-hydroxymethyl-7,8-dihydropteridine diphosphate and 4-aminobenzoate
Step 1 of 2: dihydropteroate synthase (EC 2.5.1.15). Genes: KKY_1636 (G4RC04)
  (7,8-dihydropterin-6-yl)methyl diphosphate + 4-aminobenzoate = 7,8-dihydropteroate + diphosphate [RHEA:19949]
Step 2 of 2: tetrahydrofolate synthase (EC 6.3.2.17). Genes: KKY_3498 (G4R9E9)
  (6S)-5,6,7,8-tetrahydrofolyl-(gamma-L-Glu)(n) + L-glutamate + ATP = (6S)-5,6,7,8-tetrahydrofolyl-(gamma-L-Glu)(n+1) + ADP + phosphate + H(+) [RHEA:10580]

Sub-pathway: 5,6,7,8-tetrahydrofolate from 7,8-dihydrofolate
Step 1 of 1: dihydrofolate reductase (EC 1.5.1.3). Genes: KKY_1952 (G4RFC4)
  (6S)-5,6,7,8-tetrahydrofolate + NADP(+) = 7,8-dihydrofolate + NADPH + H(+) [RHEA:15009]

Not placed at a step:
Other members. Genes: KKY_1638 (G4RC06)
